Organism: Coemansia reversa NRRL 1564. Proteins placed by automatic annotation (unreviewed entries).

Other members. Genes: COEREDRAFT_7452 (A0A2G5BEP3)

Pathway: sphingolipid metabolism (lipid metabolism) in Coemansia reversa NRRL 1564.
